Cellular respiration > oxidative phosphorylation > NADH dehydrogenase complex > non-core modules > carbonic anhydrase component (gamma-CA)
Malus domestica, MapMan bin assignment (PLAZA 5.0)

Identifier: 2.4.1.4.10
Parent bin: Cellular respiration > oxidative phosphorylation > NADH dehydrogenase complex > non-core modules

Genes assigned to this bin (4):
- MD08G1029100
- MD02G1144100
- MD15G1257700
- MD15G1024600
